MapMan bin: Secondary metabolism > phenolics > flavonoid biosynthesis > aurones > aureusidin synthase
Species: Secale cereale
Database: MapMan bin assignment (PLAZA 5.0)
Identifier: 9.2.2.8.1
Parent bin: Secondary metabolism > phenolics > flavonoid biosynthesis > aurones

Genes assigned to this bin (12):
GWHGASIY010697, GWHGASIY010701, GWHGASIY010705, GWHGASIY016243, GWHGASIY018380, GWHGASIY018421, GWHGASIY023222, GWHGASIY030361, GWHGASIY030362, GWHGASIY030465, GWHGASIY030466, GWHGASIY040654
